D-ribose degradation in Haematobacter genomosp. 1

Class: Carbohydrate metabolism. Proteins placed by automatic annotation (unreviewed entries).

Sub-pathway: D-ribose 5-phosphate from beta-D-ribopyranose
Step 2 of 2: ribokinase (EC 2.7.1.15). Genes: rbsK (CDV49_00395, A0A212AH08)
  D-ribose + ATP = D-ribose 5-phosphate + ADP + H(+) [RHEA:13697]
